Organism: Mus musculus (translated from human by orthology)

Regulation collected from pathway and interaction resources:
- Binding partners, no direction known: Ccdc85b [HPRD, SPIKE; PMID 16189514]; Efemp2 [HPRD, SPIKE; PMID 16189514, 16713569]; Hook2 [HPRD, SPIKE; PMID 16189514]; Ninl [HPRD, SPIKE; PMID 16189514]; Pcna [ELM, HINT, HPRD, SPIKE; PMID 11376153, 16189514]; Traf2 [HPRD, SPIKE; PMID 16189514, 16713569]; Trim37 [HPRD, SPIKE; PMID 16189514, 16713569]

Target: Apex2
Identifier: A2AFM4